Pathway: Arabinogalactan biosynthesis - Mycobacterium - Glutamicibacter halophytocola
KEGG pathway gar00572
Organism: Glutamicibacter halophytocola (Prokaryotes > Bacteria > Actinomycetota > Glutamicibacter)
The steps and any description are KEGG's general ones. This genome's genes are matched to them by orthology.
Class: Metabolism > Glycan biosynthesis and metabolism

Galactofuranan biosynthesis, decaprenyl phosphate + UDP-GlcNAc (+ dTDP-Rha/UDP-Galf) => GL-5 (module M00888, partly present):
1. Decaprenol phosphate + UDP-N-acetyl-D-glucosamine => GlcNAc-pyrophosphoryldecaprenol. UDP-N-acetyl-D-glucosamine + Decaprenol phosphate <=> UMP + GlcNAc-pyrophosphoryldecaprenol (R12075, EC 2.7.8.35). Catalysed by UDP-GlcNAc:undecaprenyl-phosphate/decaprenyl-phosphate GlcNAc-1-phosphate transferase: AOZ07_06595.
2. GlcNAc-pyrophosphoryldecaprenol + dTDP-L-rhamnose => Rhamnosyl-N-acetyl-glucosaminyl-decaprenyl diphosphate. Reaction R12077. No gene is listed for this step.
3. Rhamnosyl-N-acetyl-glucosaminyl-decaprenyl diphosphate + UDP-alpha-D-galactofuranose => Glycolipid 3. UDP-alpha-D-galactofuranose + Rhamnosyl-N-acetyl-glucosaminyl-decaprenyl diphosphate <=> UDP + Glycolipid 3 (R12078, EC 2.4.1.287). Catalysed by rhamnopyranosyl-N-acetylglucosaminyl-diphospho-decaprenol beta-1,3/1,4-galactofuranosyltransferase: AOZ07_07315.
4. Glycolipid 3 => Glycolipid 4. UDP-alpha-D-galactofuranose + Glycolipid 3 <=> UDP + Glycolipid 4 (R12079, EC 2.4.1.287). Catalysed by rhamnopyranosyl-N-acetylglucosaminyl-diphospho-decaprenol beta-1,3/1,4-galactofuranosyltransferase: AOZ07_07315.
5. Glycolipid 4 => Glycolipid 5. UDP-alpha-D-galactofuranose + Glycolipid 4 <=> UDP + Glycolipid 5 (R12080, EC 2.4.1.288). Catalysed by galactofuranosylgalactofuranosylrhamnosyl-N-acetylglucosaminyl-diphospho-decaprenol beta-1,5/1,6-galactofuranosyltransferase: AOZ07_07330.
